7,8-dihydroneopterin triphosphate biosynthesis in Nocardia wallacei

Class: Cofactor biosynthesis. Proteins placed by automatic annotation (unreviewed entries).

Sub-pathway: 7,8-dihydroneopterin triphosphate from GTP
Step 1 of 1: GTP cyclohydrolase I (EC 3.5.4.16). Genes: folE (NWFMUON74_04190, A0A7G1KBP9)
  GTP + H2O = 7,8-dihydroneopterin 3'-triphosphate + formate + H(+) [RHEA:17473]
